Lysine metabolism in Coprococcus comes ERR1022382
Subsystem of AGORA2 Coprococcus comes ERR1022382, a genome-scale metabolic model of Coprococcus comes ERR1022382, version 2.01. It holds 6 reactions and 3 genes.

1. L,L-diaminopimelate aminotransferase, EC 2.6.1.83
   LL-2,6-Diaminoheptanedioate + 2-Oxoglutarate ⇌ L-glutamate + H2O + H+ + 2,3,4,5-Tetrahydrodipicolinate  (cytosol)
   Genes: ERR1022382.contigs.RAST.CDS.2432
   MetaNetX MNXR33992

2. diaminopimelate epimerase, EC 5.1.1.7
   LL-2,6-Diaminoheptanedioate ⇌ meso-2,6-Diaminoheptanedioate  (cytosol)
   Genes: ERR1022382.contigs.RAST.CDS.2431
   MetaNetX MNXR1432

3. diaminopimelate decarboxylase, EC 4.1.1.20
   meso-2,6-Diaminoheptanedioate + H+ → CO2 + L-lysine  (cytosol)
   Genes: ERR1022382.contigs.RAST.CDS.1710
   MetaNetX MNXR1430

4. dihydrodipicolinate synthase, EC 4.3.3.7
   L-Aspartate 4-semialdehyde + Pyruvate → 2,3-Dihydrodipicolinate + 2 H2O + H+  (cytosol)
   MetaNetX MNXR1557

5. dihydrodipicolinate reductase (NADPH), EC 1.3.1.26
   2,3-Dihydrodipicolinate + H+ + NADPH → NADP+ + 2,3,4,5-Tetrahydrodipicolinate  (cytosol)
   MetaNetX MNXR1556

6. L-2-Amino-6-oxopimelate conversion to 2,3,4,5-Tetrahydrodipicolinate (spontaneous)
   L-2-Amino-6-oxopimelate → H2O + H+ + 2,3,4,5-Tetrahydrodipicolinate  (cytosol)
   MetaNetX MNXR15641